Protoheme biosynthesis in Streptomyces griseofuscus

Class: Porphyrin-containing compound metabolism. Proteins placed by automatic annotation (unreviewed entries).

Member: coproporphyrinogen III oxidase (coproporphyrin-forming) (EC 1.3.3.15). Genes: hemG (CQW44_07875, A0A3R8RNQ2)
  coproporphyrinogen III + 3 O2 = coproporphyrin III + 3 H2O2 [RHEA:43436]
Member: coproporphyrin ferrochelatase (EC 4.99.1.9). Genes: cpfC (CQW44_07095, A0A3R8RNG5)
  Fe-coproporphyrin III + 2 H(+) = coproporphyrin III + Fe(2+) [RHEA:49572]
